Organism: Physcomitrium patens
Source: MapMan bin assignment (MapMan store resource 542)

Component alpha/PsbE (1):
q6yxl9|psbe_phypa

Component beta/PsbF (1):
q6yxl8|psbf_phypa

MapMan bin: Photosynthesis > photophosphorylation > photosystem II > PS-II complex > reaction center complex > cytochrome b559 heterodimer
Identifier: 1.1.1.2.1.5
Parent bin: Photosynthesis > photophosphorylation > photosystem II > PS-II complex > reaction center complex
Child terms with annotated genes: Photosynthesis > photophosphorylation > photosystem II > PS-II complex > reaction center complex > cytochrome b559 heterodimer > component alpha/PsbE (1); Photosynthesis > photophosphorylation > photosystem II > PS-II complex > reaction center complex > cytochrome b559 heterodimer > component beta/PsbF (1)
